One subsystem of EMBL GEMs Thalassobius aestuarii DSM 15283, a genome-scale metabolic model of Thalassobius aestuarii DSM 15283: 3 reactions and 4 genes.
The model file names no subsystems; reactions are grouped by the subsystem or pathway that their identifiers have in BiGG, VMH, KEGG or MetaCyc, so a group may be only a fragment of its pathway.

reaction | equation | compartment | EC | gene rule | PMID
Quinon:iron(III) oxidoreductase | 2 Fe3+ [extracellular space] + Ubiquinol [cytosol] => 2 Fe2+ [extracellular space] + 2 H+ [extracellular space] + Ubiquinone [cytosol] | several | - | - | -
Hydrogenase (menaquinone8: 2 protons) | 2 H+ [cytosol] + H2 [cytosol] + Menaquinone 8 [cytosol] => Menaquinol 8 [cytosol] + 2 H+ [extracellular space] | several | - | WP_093094583.1 and WP_093094584.1 and WP_093094586.1 | -
NADH dehydrogenase | 3 H+ [cytosol] + NADH [cytosol] + Ubiquinone [cytosol] => NAD+ [cytosol] + 2 H+ [extracellular space] + Ubiquinol [cytosol] | several | - | WP_093091940.1 | -

Subsystem: Energy Metabolism